A KEGG organism pathway
Organism: Caulobacter sp. K31 (Prokaryotes > Bacteria > Alphaproteobacteria > Caulobacter)
The steps and any description are KEGG's general ones. This genome's genes are matched to them by orthology.

Genes:
- Caul_0008: DNA mismatch repair protein MutS [K03555]
- Caul_4062: DNA mismatch repair protein MutL [K03572]
- Caul_1460: UvrD/REP helicase [K03657; EC 5.6.2.4]
- Caul_3806: DNA helicase II [K03657; EC 5.6.2.4]
- Caul_1226: exodeoxyribonuclease VII, large subunit [K03601; EC 3.1.11.6]
- Caul_3317: exodeoxyribonuclease VII, small subunit [K03602; EC 3.1.11.6]
- Caul_3011: single-stranded-DNA-specific exonuclease RecJ [K07462; EC 3.1.-.-]
- Caul_2879: single-strand binding protein [K03111]
- Caul_5171: single-strand binding protein [K03111]
- Caul_5339: single-strand binding protein [K03111]
- Caul_2808: DNA polymerase III, alpha subunit [K02337; EC 2.7.7.7]
- Caul_0162: DNA polymerase III, beta subunit [K02338; EC 2.7.7.7]
- Caul_4575: DNA polymerase III, subunits gamma and tau [K02343; EC 2.7.7.7]
- Caul_5028: DNA polymerase III, delta subunit [K02340; EC 2.7.7.7]
- Caul_2698: DNA polymerase III, delta prime subunit [K02341; EC 2.7.7.7]
- Caul_5011: DNA polymerase III, epsilon subunit [K02342; EC 2.7.7.7]
- Caul_5175: Exonuclease RNase T and DNA polymerase III [K02342; EC 2.7.7.7]
- Caul_2022: Exonuclease RNase T and DNA polymerase III [K02342; EC 2.7.7.7]
- Caul_3096: Exonuclease RNase T and DNA polymerase III [K02342; EC 2.7.7.7]
- Caul_2532: DNA polymerase III chi subunit HolC [K02339; EC 2.7.7.7]
- Caul_3097: DNA ligase, NAD-dependent [K01972; EC 6.5.1.2]

The pathway described above: Mismatch repair - Caulobacter sp. K31
KEGG pathway cak03430
Class: Genetic Information Processing > Replication and repair

DNA mismatch repair (MMR) is a highly conserved biological pathway that plays a key role in maintaining genomic stability. MMR corrects DNA mismatches generated during DNA replication, thereby preventing mutations from becoming permanent in dividing cells. MMR also suppresses homologous recombination and was recently shown to play a role in DNA damage signaling. Defects in MMR are associated with genome-wide instability, predisposition to certain types of cancer including HNPCC, resistance to certain chemotherapeutic agents, and abnormalities in meiosis and sterility in mammalian systems. The Escherichia coli MMR pathway has been extensively studied and is well characterized. In E. coli, the mismatch-activated MutS-MutL-ATP complex licenses MutH to incise the nearest unmethylated GATC sequence. UvrD and an exonuclease generate a gap. This gap is filled by pol III and DNA ligase. The GATC sites are then methylated by Dam. Several human MMR proteins have been identified based on their homology to E. coli MMR proteins. These include human homologs of MutS and MutL. Although E. coli MutS and MutL proteins are homodimers, human MutS and MutL homologs are heterodimers. The role of hemimethylated dGATC sites as a signal for strand discrimination is not conserved from E. coli to human. Human MMR is presumed to be nick-directed in vivo, and is thought to discriminate daughter and template strands using a strand-specific nick.
